L-histidine biosynthesis in Thermosporothrix hazakensis

Class: Amino-acid biosynthesis. Proteins placed by automatic annotation (unreviewed entries).

Sub-pathway: L-histidine from 5-phospho-alpha-D-ribose 1-diphosphate
Step 1 of 9: ATP phosphoribosyltransferase (EC 2.4.2.17). Genes: EI42_02086 (A0A326UAU4)
  1-(5-phospho-beta-D-ribosyl)-ATP + diphosphate = 5-phospho-alpha-D-ribose 1-diphosphate + ATP [RHEA:18473]
Step 3 of 9: phosphoribosyl-AMP cyclohydrolase (EC 3.5.4.19); phosphoribosyl-ATP diphosphatase (EC 3.6.1.31). Genes: hisI (EI42_02078, A0A326UPC3)
  1-(5-phospho-beta-D-ribosyl)-5'-AMP + H2O = 1-(5-phospho-beta-D-ribosyl)-5-[(5-phospho-beta-D-ribosylamino)methylideneamino]imidazole-4-carboxamide [RHEA:20049]
  1-(5-phospho-beta-D-ribosyl)-ATP + H2O = 1-(5-phospho-beta-D-ribosyl)-5'-AMP + diphosphate + H(+) [RHEA:22828]
Step 4 of 9: 1-(5-phosphoribosyl)-5-[(5-phosphoribosylamino)methylideneamino]imidazole-4-carboxamide isomerase (EC 5.3.1.16). Genes: hisA (EI42_02083, A0A326U9E9)
  1-(5-phospho-beta-D-ribosyl)-5-[(5-phospho-beta-D-ribosylamino)methylideneamino]imidazole-4-carboxamide = 5-[(5-phospho-1-deoxy-D-ribulos-1-ylimino)methylamino]-1-(5-phospho-beta-D-ribosyl)imidazole-4-carboxamide [RHEA:15469]
Step 5 of 9: imidazole glycerol-phosphate synthase (EC 4.3.2.10). Genes: hisF (EI42_02082, A0A326U8P5)
  5-[(5-phospho-1-deoxy-D-ribulos-1-ylimino)methylamino]-1-(5-phospho-beta-D-ribosyl)imidazole-4-carboxamide + L-glutamine = D-erythro-1-(imidazol-4-yl)glycerol 3-phosphate + 5-amino-1-(5-phospho-beta-D-ribosyl)imidazole-4-carboxamide + L-glutamate + H(+) [RHEA:24793]
Step 5 of 9: imidazole glycerol-phosphate synthase (EC 4.3.2.10); glutaminase (EC 3.5.1.2). Genes: hisH (EI42_02084, A0A326UIV1)
  5-[(5-phospho-1-deoxy-D-ribulos-1-ylimino)methylamino]-1-(5-phospho-beta-D-ribosyl)imidazole-4-carboxamide + L-glutamine = D-erythro-1-(imidazol-4-yl)glycerol 3-phosphate + 5-amino-1-(5-phospho-beta-D-ribosyl)imidazole-4-carboxamide + L-glutamate + H(+) [RHEA:24793]
  L-glutamine + H2O = L-glutamate + NH4(+) [RHEA:15889]
Step 7 of 9: histidinol-phosphate transaminase (EC 2.6.1.9). Genes: hisC (EI42_04192, A0A326UFL9)
  L-histidinol phosphate + 2-oxoglutarate = 3-(imidazol-4-yl)-2-oxopropyl phosphate + L-glutamate [RHEA:23744]
